MapMan bin: Clade-specific metabolism > Brassicaceae > glucosinolate degradation > nitrilespecifier protein
Species: Cardamine hirsuta
Database: MapMan bin assignment (PLAZA 5.0)
Identifier: 30.1.2.2
Parent bin: Clade-specific metabolism > Brassicaceae > glucosinolate degradation

Genes assigned to this bin (3):
- CARHR126320
- CARHR091610
- CARHR042180
